Organism: Sulfodiicoccus acidiphilus. Proteins placed by automatic annotation (unreviewed entries).

Sub-pathway: 5-amino-1-(5-phospho-D-ribosyl)imidazole-4-carboxylate from 5-amino-1-(5-phospho-D-ribosyl)imidazole (N5-CAIR route)
Step 2 of 2: 5-(carboxyamino)imidazole ribonucleotide mutase (EC 5.4.99.18). Genes: purE (HS1genome_0555, A0A348B1W4)
  5-carboxyamino-1-(5-phospho-D-ribosyl)imidazole + H(+) = 5-amino-1-(5-phospho-D-ribosyl)imidazole-4-carboxylate [RHEA:13193]

Sub-pathway: 5-amino-1-(5-phospho-D-ribosyl)imidazole-4-carboxamide from 5-amino-1-(5-phospho-D-ribosyl)imidazole-4-carboxylate
Step 1 of 2: phosphoribosylaminoimidazolesuccinocarboxamide synthase (EC 6.3.2.6). Genes: purC (HS1genome_0124, A0A348B0N3)
  5-amino-1-(5-phospho-D-ribosyl)imidazole-4-carboxylate + L-aspartate + ATP = (2S)-2-[5-amino-1-(5-phospho-beta-D-ribosyl)imidazole-4-carboxamido]succinate + ADP + phosphate + 2 H(+) [RHEA:22628]
Step 2 of 2: adenylosuccinate lyase (EC 4.3.2.2). Genes: HS1genome_0013 (A0A348B0C2)
  N(6)-(1,2-dicarboxyethyl)-AMP = fumarate + AMP [RHEA:16853]
  (2S)-2-[5-amino-1-(5-phospho-beta-D-ribosyl)imidazole-4-carboxamido]succinate = 5-amino-1-(5-phospho-beta-D-ribosyl)imidazole-4-carboxamide + fumarate [RHEA:23920]

Sub-pathway: N(1)-(5-phospho-D-ribosyl)glycinamide from 5-phospho-alpha-D-ribose 1-diphosphate
Step 1 of 2: amidophosphoribosyltransferase (EC 2.4.2.14). Genes: purF (HS1genome_0129, A0A348B0N8)
  5-phospho-beta-D-ribosylamine + L-glutamate + diphosphate = 5-phospho-alpha-D-ribose 1-diphosphate + L-glutamine + H2O [RHEA:14905]

Sub-pathway: N(2)-formyl-N(1)-(5-phospho-D-ribosyl)glycinamide from N(1)-(5-phospho-D-ribosyl)glycinamide (formate route)
Step 1 of 1: phosphoribosylglycinamide formyltransferase 2 (EC 6.3.1.21). Genes: purT (HS1genome_1180, A0A348B3N9)
  N(1)-(5-phospho-beta-D-ribosyl)glycinamide + formate + ATP = N(2)-formyl-N(1)-(5-phospho-beta-D-ribosyl)glycinamide + ADP + phosphate + H(+) [RHEA:24829]

Not placed at a step:
Other members. Genes: HS1genome_0131 (A0A348B0P0), HS1genome_0132 (A0A348B0P1)

Pathway: IMP biosynthesis via de novo pathway (purine metabolism) in Sulfodiicoccus acidiphilus.
